Cell Envelope Biosynthesis in Amycolatopsis xylanica CPCC 202699
Subsystem of EMBL GEMs Amycolatopsis xylanica CPCC 202699, a genome-scale metabolic model of Amycolatopsis xylanica CPCC 202699. It holds 110 reactions and 71 genes.
The model file names no subsystems; reactions are grouped by the subsystem or pathway that their identifiers have in BiGG, VMH, KEGG or MetaCyc, so a group may be only a fragment of its pathway.

1. 3-oxoacyl-[acyl-carrier-protein] reductase (n-C4:0), EC 1.1.1.100
   Acetoacetyl-ACP + H+ + NADPH ⇌ (3R)-3-Hydroxyacyl-[acyl-carrier protein] + NADP+  (cytosol)
   Genes: WP_091288635.1 or WP_091292739.1 or WP_091295585.1 or WP_091299720.1

2. 3-hydroxyacyl-[acyl-carrier-protein] dehydratase (n-C4:0), EC 4.2.1.58
   (3R)-3-Hydroxyacyl-[acyl-carrier protein] → But-2-enoyl-[acyl-carrier protein] + H2O  (cytosol)

3. Enoyl-[acyl-carrier-protein] reductase (NADH) (n-C4:0), EC 2.3.1.-
   But-2-enoyl-[acyl-carrier protein] + H+ + NADH → Butyryl-ACP (n-C4:0ACP) + NAD+  (cytosol)
   Genes: WP_091292181.1

4. 3-oxoacyl-[acyl-carrier-protein] synthase (n-C6:0), EC 2.3.1.86
   Butyryl-ACP (n-C4:0ACP) + H+ + Malonyl-[acyl-carrier protein] → 3-Oxohexanoyl-[acyl-carrier protein] + Acyl carrier protein + CO2  (cytosol)
   Genes: WP_091287263.1 or WP_091287603.1 or WP_091295561.1 or WP_091297629.1 or WP_091298654.1 or WP_091299516.1

5. 3-oxoacyl-[acyl-carrier-protein] reductase (n-C6:0), EC 2.3.1.86
   3-Oxohexanoyl-[acyl-carrier protein] + H+ + NADPH ⇌ (R)-3-Hydroxyhexanoyl-[acyl-carrier protein] + NADP+  (cytosol)
   Genes: WP_091288635.1 or WP_091292739.1 or WP_091295585.1 or WP_091299720.1

6. 3-hydroxyacyl-[acyl-carrier-protein] dehydratase (n-C6:0), EC 4.2.1.59
   (R)-3-Hydroxyhexanoyl-[acyl-carrier protein] → H2O + Trans-Hex-2-enoyl-[acyl-carrier protein]  (cytosol)

7. Enoyl-[acyl-carrier-protein] reductase (NADH) (n-C6:0), EC 2.3.1.-
   H+ + NADH + Trans-Hex-2-enoyl-[acyl-carrier protein] → Hexanoyl-ACP (n-C6:0ACP) + NAD+  (cytosol)
   Genes: WP_091292181.1

8. 3-oxoacyl-[acyl-carrier-protein] synthase (n-C8:0), EC 2.3.1.86
   H+ + Hexanoyl-ACP (n-C6:0ACP) + Malonyl-[acyl-carrier protein] → 3-Oxooctanoyl-[acyl-carrier protein] + Acyl carrier protein + CO2  (cytosol)
   Genes: WP_091287263.1 or WP_091287603.1 or WP_091295561.1 or WP_091297629.1 or WP_091298654.1 or WP_091299516.1

9. 3-oxoacyl-[acyl-carrier-protein] reductase (n-C8:0), EC 2.3.1.86
   3-Oxooctanoyl-[acyl-carrier protein] + H+ + NADPH ⇌ (R)-3-Hydroxyoctanoyl-[acyl-carrier protein] + NADP+  (cytosol)
   Genes: WP_091288635.1 or WP_091292739.1 or WP_091295585.1 or WP_091299720.1

10. Acyl-[acyl-carrier-protein] synthetase (n-C14:0), EC 6.2.1.20
   Acyl carrier protein + ATP + Tetradecanoate (n-C14:0) → AMP + Myristoyl-ACP (n-C14:0ACP) + Diphosphate  (cytosol)
   Genes: WP_091299717.1

11. 3-oxoacyl-[acyl-carrier-protein] synthase (n-C16:0), EC 2.3.1.86
   H+ + Malonyl-[acyl-carrier protein] + Myristoyl-ACP (n-C14:0ACP) → 3-Oxohexadecanoyl-[acyl-carrier protein] + Acyl carrier protein + CO2  (cytosol)
   Genes: WP_091287263.1 or WP_091287603.1 or WP_091295561.1 or WP_091297629.1 or WP_091298654.1 or WP_091299516.1

12. 3-oxoacyl-[acyl-carrier-protein] reductase (n-C16:0), EC 2.3.1.86
   3-Oxohexadecanoyl-[acyl-carrier protein] + H+ + NADPH ⇌ R-3-hydroxypalmitoyl-[acyl-carrier protein] + NADP+  (cytosol)
   Genes: WP_091288635.1 or WP_091292739.1 or WP_091295585.1 or WP_091299720.1

13. 3-hydroxyacyl-[acyl-carrier-protein] dehydratase (n-C16:0), EC 4.2.1.59
   R-3-hydroxypalmitoyl-[acyl-carrier protein] → H2O + Trans-Hexadec-2-enoyl-[acyl-carrier protein]  (cytosol)

14. Enoyl-[acyl-carrier-protein] reductase (NADH) (n-C16:0), EC 1.3.1.9
   H+ + NADH + Trans-Hexadec-2-enoyl-[acyl-carrier protein] → NAD+ + Palmitoyl-ACP (n-C16:0ACP)  (cytosol)
   Genes: WP_091292181.1

15. 3-oxoacyl-[acyl-carrier-protein] synthase (n-C18:0), EC 2.3.1.41
   H+ + Malonyl-[acyl-carrier protein] + Palmitoyl-ACP (n-C16:0ACP) → 3-Oxooctadecanoyl-[acyl-carrier protein] + Acyl carrier protein + CO2  (cytosol)
   Genes: WP_091287263.1 or WP_091287603.1 or WP_091295561.1 or WP_091297629.1 or WP_091298654.1 or WP_091299516.1

16. 3-oxoacyl-[acyl-carrier-protein] reductase (n-C18:0), EC 1.1.1.100
   3-Oxooctadecanoyl-[acyl-carrier protein] + H+ + NADPH ⇌ (R)-3-Hydroxyoctadecanoyl-[acyl-carrier protein] + NADP+  (cytosol)
   Genes: WP_091288635.1 or WP_091292739.1 or WP_091295585.1 or WP_091299720.1

17. 3-hydroxyacyl-[acyl-carrier-protein] dehydratase (n-C18:0), EC 4.2.1.61
   (R)-3-Hydroxyoctadecanoyl-[acyl-carrier protein] → H2O + Trans-octadec-2-enoyl-[acyl-carrier protein]  (cytosol)

18. Enoyl-[acyl-carrier-protein] reductase (NADH) (n-C18:0), EC 1.3.1.9
   H+ + NADH + Trans-octadec-2-enoyl-[acyl-carrier protein] → NAD+ + Octadecanoyl-ACP (n-C18:0ACP)  (cytosol)
   Genes: WP_091292181.1

19. Acyl-[acyl-carrier-protein] synthetase  (n-C14:1), EC 6.2.1.20
   Acyl carrier protein + ATP + Tetradecenoate (n-C14:1) → AMP + Diphosphate + Cis-tetradec-7-enoyl-[acyl-carrier protein] (n-C14:1)  (cytosol)
   Genes: WP_091299717.1

20. 3-oxoacyl-[acyl-carrier-protein] synthase (n-C16:1), EC 2.3.1.41
   H+ + Malonyl-[acyl-carrier protein] + Cis-tetradec-7-enoyl-[acyl-carrier protein] (n-C14:1) → 3-oxo-cis-palm-9-eoyl-[acyl-carrier protein] + Acyl carrier protein + CO2  (cytosol)
   Genes: WP_091287263.1 or WP_091287603.1 or WP_091297629.1 or WP_091298654.1 or WP_091299516.1

21. 3-oxoacyl-[acyl-carrier-protein] reductase (n-C16:1), EC 1.1.1.100
   3-oxo-cis-palm-9-eoyl-[acyl-carrier protein] + H+ + NADPH → (R)-3-hydroxy-cis-palm-9-eoyl-[acyl-carrier protein] + NADP+  (cytosol)
   Genes: WP_091288635.1 or WP_091292739.1 or WP_091295585.1 or WP_091299720.1

22. 3-hydroxyacyl-[acyl-carrier-protein] dehydratase (n-C16:1), EC 4.2.1.61
   (R)-3-hydroxy-cis-palm-9-eoyl-[acyl-carrier protein] → H2O + Trans-3-cis-9-palmitoleoyl-[acyl-carrier protein]  (cytosol)

23. Enoyl-[acyl-carrier-protein] reductase (NADH) (n-C16:1), EC 1.3.1.9
   H+ + NADH + Trans-3-cis-9-palmitoleoyl-[acyl-carrier protein] → Cis-hexadec-9-enoyl-[acyl-carrier protein] (n-C16:1) + NAD+  (cytosol)
   Genes: WP_091292181.1

24. 3-oxoacyl-[acyl-carrier-protein] synthase (n-C18:1), EC 2.3.1.179
   H+ + Cis-hexadec-9-enoyl-[acyl-carrier protein] (n-C16:1) + Malonyl-[acyl-carrier protein] → 3-oxo-cis-vacc-11-enoyl-[acyl-carrier protein] + Acyl carrier protein + CO2  (cytosol)
   Genes: WP_091287263.1 or WP_091287603.1 or WP_091295561.1 or WP_091297629.1 or WP_091298654.1 or WP_091299516.1

25. 3-oxoacyl-[acyl-carrier-protein] reductase (n-C18:1), EC 1.1.1.100
   3-oxo-cis-vacc-11-enoyl-[acyl-carrier protein] + H+ + NADPH → (R)-3-hydroxy-cis-vacc-11-enoyl-[acyl-carrier protein] + NADP+  (cytosol)
   Genes: WP_091288635.1 or WP_091292739.1 or WP_091295585.1 or WP_091299720.1

26. 3-hydroxyacyl-[acyl-carrier-protein] dehydratase (n-C18:1), EC 4.2.1.61
   (R)-3-hydroxy-cis-vacc-11-enoyl-[acyl-carrier protein] → H2O + Trans-3-cis-11-vacceoyl-[acyl-carrier protein]  (cytosol)

27. Enoyl-[acyl-carrier-protein] reductase (NADH) (n-C18:1), EC 1.3.1.9
   H+ + NADH + Trans-3-cis-11-vacceoyl-[acyl-carrier protein] → NAD+ + Cis-octadec-11-enoyl-[acyl-carrier protein] (n-C18:1)  (cytosol)
   Genes: WP_091292181.1

28. Acyl-[acyl-carrier-protein] synthetase  (n-C16:0), EC 6.2.1.20
   Acyl carrier protein + ATP + Hexadecanoate (n-C16:0) → AMP + Palmitoyl-ACP (n-C16:0ACP) + Diphosphate  (cytosol)
   Genes: WP_091299717.1

29. Acyl-[acyl-carrier-protein] synthetase  (n-C16:1)
   Acyl carrier protein + ATP + Hexadecenoate (n-C16:1) → AMP + Cis-hexadec-9-enoyl-[acyl-carrier protein] (n-C16:1) + Diphosphate  (cytosol)
   Genes: WP_091299717.1

30. Acyl-[acyl-carrier-protein] synthetase  (n-C18:1)
   Acyl carrier protein + ATP + Octadecenoate (n-C18:1) → AMP + Cis-octadec-11-enoyl-[acyl-carrier protein] (n-C18:1) + Diphosphate  (cytosol)
   Genes: WP_091299717.1

31. Acyl-[acyl-carrier-protein] synthetase  (n-C18:0), EC 6.2.1.20
   Acyl carrier protein + ATP + Octadecanoate (n-C18:0) → AMP + Octadecanoyl-ACP (n-C18:0ACP) + Diphosphate  (cytosol)
   Genes: WP_091299717.1

32. Acyl-[acyl-carrier-protein] synthetase  (n-C12:0), EC 6.2.1.
   Acyl carrier protein + ATP + Dodecanoate (n-C12:0) → AMP + Dodecanoyl-ACP (n-C12:0ACP) + Diphosphate  (cytosol)
   Genes: WP_091299717.1

33. 3-oxoacyl-[acyl-carrier-protein] synthase (n-C14:0), EC 2.3.1.86
   Dodecanoyl-ACP (n-C12:0ACP) + H+ + Malonyl-[acyl-carrier protein] → 3-Oxotetradecanoyl-[acyl-carrier protein] + Acyl carrier protein + CO2  (cytosol)
   Genes: WP_091287263.1 or WP_091287603.1 or WP_091295561.1 or WP_091297629.1 or WP_091298654.1 or WP_091299516.1

34. 3-oxoacyl-[acyl-carrier-protein] reductase (n-C14:0), EC 2.3.1.86
   3-Oxotetradecanoyl-[acyl-carrier protein] + H+ + NADPH ⇌ (R)-3-Hydroxytetradecanoyl-[acyl-carrier protein] + NADP+  (cytosol)
   Genes: WP_091288635.1 or WP_091292739.1 or WP_091295585.1 or WP_091299720.1

35. Acyl-[acyl-carrier-protein] synthetase  (n-C10:0), EC 6.2.1.20
   Acyl carrier protein + ATP + Decanoate (n-C10:0) → AMP + Decanoyl-ACP (n-C10:0ACP) + Diphosphate  (cytosol)
   Genes: WP_091299717.1

36. 3-oxoacyl-[acyl-carrier-protein] synthase (n-C12:0), EC 2.3.1.86
   Decanoyl-ACP (n-C10:0ACP) + H+ + Malonyl-[acyl-carrier protein] → 3-Oxododecanoyl-[acyl-carrier protein] + Acyl carrier protein + CO2  (cytosol)
   Genes: WP_091287263.1 or WP_091287603.1 or WP_091295561.1 or WP_091297629.1 or WP_091298654.1 or WP_091299516.1

37. 3-oxoacyl-[acyl-carrier-protein] reductase (n-C12:0), EC 2.3.1.86
   3-Oxododecanoyl-[acyl-carrier protein] + H+ + NADPH ⇌ (R)-3-Hydroxydodecanoyl-[acyl-carrier protein] + NADP+  (cytosol)
   Genes: WP_091288635.1 or WP_091292739.1 or WP_091295585.1 or WP_091299720.1

38. Acyl-[acyl-carrier-protein] synthetase  (n-C8:0), EC 6.2.1.
   Acyl carrier protein + ATP + Octanoate (n-C8:0) → AMP + Octanoyl-ACP (n-C8:0ACP) + Diphosphate  (cytosol)
   Genes: WP_091299717.1

39. 3-oxoacyl-[acyl-carrier-protein] synthase (n-C10:0), EC 2.3.1.86
   H+ + Malonyl-[acyl-carrier protein] + Octanoyl-ACP (n-C8:0ACP) → 3-Oxodecanoyl-[acyl-carrier protein] + Acyl carrier protein + CO2  (cytosol)
   Genes: WP_091287263.1 or WP_091287603.1 or WP_091295561.1 or WP_091297629.1 or WP_091298654.1 or WP_091299516.1

40. 3-oxoacyl-[acyl-carrier-protein] reductase (n-C10:0), EC 2.3.1.86
   3-Oxodecanoyl-[acyl-carrier protein] + H+ + NADPH ⇌ (R)-3-Hydroxydecanoyl-[acyl-carrier protein] + NADP+  (cytosol)
   Genes: WP_091288635.1 or WP_091292739.1 or WP_091295585.1 or WP_091299720.1

41. 3-hydroxyacyl-[acyl-carrier-protein] dehydratase (n-C10:0), EC 4.2.1.59
   (R)-3-Hydroxydecanoyl-[acyl-carrier protein] → H2O + Trans-Dec-2-enoyl-[acyl-carrier protein]  (cytosol)

42. Enoyl-[acyl-carrier-protein] reductase (NADH) (n-C10:0), EC 2.3.1.-
   H+ + NADH + Trans-Dec-2-enoyl-[acyl-carrier protein] → Decanoyl-ACP (n-C10:0ACP) + NAD+  (cytosol)
   Genes: WP_091292181.1

43. Trans-2-decenoyl-ACP isomerase
   Trans-Dec-2-enoyl-[acyl-carrier protein] ⇌ Cis-dec-3-enoyl-[acyl-carrier protein] (n-C10:1)  (cytosol)

44. 3-oxoacyl-[acyl-carrier-protein] synthase (n-C12:1), EC 2.3.1.41
   Cis-dec-3-enoyl-[acyl-carrier protein] (n-C10:1) + H+ + Malonyl-[acyl-carrier protein] → 3-oxo-cis-dodec-5-enoyl-[acyl-carrier protein] + Acyl carrier protein + CO2  (cytosol)
   Genes: WP_091287263.1 or WP_091287603.1 or WP_091297629.1 or WP_091298654.1 or WP_091299516.1

45. 3-oxoacyl-[acyl-carrier-protein] reductase (n-C12:1), EC 1.1.1.100
   3-oxo-cis-dodec-5-enoyl-[acyl-carrier protein] + H+ + NADPH → (R)-3-hydroxy-cis-dodec-5-enoyl-[acyl-carrier protein] + NADP+  (cytosol)
   Genes: WP_091288635.1 or WP_091292739.1 or WP_091295585.1 or WP_091299720.1

46. 3-hydroxyacyl-[acyl-carrier-protein] dehydratase (n-C12:1), EC 4.2.1.61
   (R)-3-hydroxy-cis-dodec-5-enoyl-[acyl-carrier protein] → H2O + Trans-3-cis-5-dodecenoyl-[acyl-carrier protein]  (cytosol)

47. Enoyl-[acyl-carrier-protein] reductase (NADH) (n-C12:1), EC 1.3.1.9
   H+ + NADH + Trans-3-cis-5-dodecenoyl-[acyl-carrier protein] → Cis-dodec-5-enoyl-[acyl-carrier protein] (n-C12:1) + NAD+  (cytosol)
   Genes: WP_091292181.1

48. 3-oxoacyl-[acyl-carrier-protein] synthase (n-C14:1), EC 2.3.1.41
   Cis-dodec-5-enoyl-[acyl-carrier protein] (n-C12:1) + H+ + Malonyl-[acyl-carrier protein] → 3-oxo-cis-myristol-7-eoyl-[acyl-carrier protein] + Acyl carrier protein + CO2  (cytosol)
   Genes: WP_091287263.1 or WP_091287603.1 or WP_091297629.1 or WP_091298654.1 or WP_091299516.1

49. 3-oxoacyl-[acyl-carrier-protein] reductase (n-C14:1), EC 1.1.1.100
   3-oxo-cis-myristol-7-eoyl-[acyl-carrier protein] + H+ + NADPH → (R)-3-hydroxy-cis-myristol-7-eoyl-[acyl-carrier protein] + NADP+  (cytosol)
   Genes: WP_091288635.1 or WP_091292739.1 or WP_091295585.1 or WP_091299720.1

50. 3-hydroxyacyl-[acyl-carrier-protein] dehydratase (n-C14:1), EC 4.2.1.61
   (R)-3-hydroxy-cis-myristol-7-eoyl-[acyl-carrier protein] → H2O + Trans-3-cis-7-myristoleoyl-[acyl-carrier protein]  (cytosol)

51. Enoyl-[acyl-carrier-protein] reductase (NADH) (n-C14:1), EC 1.3.1.9
   H+ + NADH + Trans-3-cis-7-myristoleoyl-[acyl-carrier protein] → NAD+ + Cis-tetradec-7-enoyl-[acyl-carrier protein] (n-C14:1)  (cytosol)
   Genes: WP_091292181.1

52. D-alanine-D-alanine ligase (reversible), EC 6.3.2.4
   2 D-Alanine + ATP ⇌ ADP + D-Alanyl-D-alanine + H+ + Phosphate  (cytosol)
   Genes: WP_091287659.1 or WP_091288849.1 or WP_091289198.1 or WP_091290250.1 or WP_091295837.1

53. UDP-N-acetylmuramoyl-L-alanyl-D-glutamyl-meso-2,6-diaminopimeloyl-D-alanyl-D-alanine synthetase, EC 6.3.2.10
   D-Alanyl-D-alanine + ATP + UDP-N-acetylmuramoyl-L-alanyl-D-gamma-glutamyl-meso-2,6-diaminopimelate → ADP + H+ + Phosphate + UDP-N-acetylmuramoyl-L-alanyl-D-glutamyl-meso-2,6-diaminopimeloyl-D-alanyl-D-alanine  (cytosol)
   Genes: WP_091290859.1

54. Phospho-N-acetylmuramoyl-pentapeptide-transferase (meso-2,6-diaminopimelate), EC 2.7.8.13
   Undecaprenyl phosphate + UDP-N-acetylmuramoyl-L-alanyl-D-glutamyl-meso-2,6-diaminopimeloyl-D-alanyl-D-alanine → Undecaprenyl-diphospho-N-acetylmuramoyl-L-alanyl-D-glutamyl-meso-2,6-diaminopimeloyl-D-alanyl-D-alanine + UMP  (cytosol)
   Genes: WP_091290857.1

55. UDP-N-acetylglucosamine-N-acetylmuramyl-(pentapeptide)pyrophosphoryl-undecaprenol N-acetylglucosamine transferase, EC 2.4.1.227
   UDP-N-acetyl-D-glucosamine + Undecaprenyl-diphospho-N-acetylmuramoyl-L-alanyl-D-glutamyl-meso-2,6-diaminopimeloyl-D-alanyl-D-alanine → H+ + Undecaprenyl-diphospho-N-acetylmuramoyl-(N-acetylglucosamine)-L-ala-D-glu-meso-2,6-diaminopimeloyl-D-ala-D-ala + UDP  (cytosol)
   Genes: WP_091290849.1

56. Ethanolamine ammonia-lyase, EC 4.3.1.7
   Ethanolamine → Acetaldehyde + Ammonium  (cytosol)

57. Fatty-acid-CoA ligase (decanoate transport via vectoral Co-A coupling)
   ATP [cytosol] + CoA [cytosol] + Decanoate (n-C10:0) [periplasm] + H+ [periplasm] → AMP [cytosol] + Decanoyl-CoA (n-C10:0CoA) [cytosol] + H+ [cytosol] + Diphosphate [cytosol]
   Genes: WP_091287602.1 or WP_091287891.1 or WP_091287982.1 or WP_091288068.1 or WP_091292114.1 or WP_091293330.1 or WP_091294090.1 or WP_091294390.1 or WP_091295365.1 or WP_091298754.1 or WP_091300396.1

58. Fatty-acid-CoA thioesterase (decanoate), EC 3.1.2.2
   Decanoyl-CoA (n-C10:0CoA) + H2O → CoA + Decanoate (n-C10:0) + H+  (cytosol)
   Genes: WP_091296088.1

59. Fatty-acid-CoA ligase (dodecanoate transport via vectoral Co-A coupling)
   ATP [cytosol] + CoA [cytosol] + Dodecanoate (n-C12:0) [periplasm] + H+ [periplasm] → AMP [cytosol] + Dodecanoyl-CoA (n-C12:0CoA) [cytosol] + H+ [cytosol] + Diphosphate [cytosol]
   Genes: WP_091287602.1 or WP_091287891.1 or WP_091287982.1 or WP_091288068.1 or WP_091292114.1 or WP_091293330.1 or WP_091294090.1 or WP_091294390.1 or WP_091295365.1 or WP_091298754.1 or WP_091300396.1

60. Fatty-acid-CoA thioesterase (dodecanoate), EC 3.1.2.2
   Dodecanoyl-CoA (n-C12:0CoA) + H2O → CoA + Dodecanoate (n-C12:0) + H+  (cytosol)
   Genes: WP_091296088.1

61. Fatty-acid-CoA ligase (tetradecanoate transport via vectoral Co-A coupling)
   ATP [cytosol] + CoA [cytosol] + H+ [periplasm] + Tetradecanoate (n-C14:0) [periplasm] → AMP [cytosol] + H+ [cytosol] + Diphosphate [cytosol] + Tetradecanoyl-CoA (n-C14:0CoA) [cytosol]
   Genes: WP_091287602.1 or WP_091287891.1 or WP_091287982.1 or WP_091288068.1 or WP_091292114.1 or WP_091293330.1 or WP_091294090.1 or WP_091294390.1 or WP_091295365.1 or WP_091298754.1 or WP_091300396.1

62. Fatty-acid-CoA thioesterase (tetradecanoate), EC 3.1.2.2
   H2O + Tetradecanoyl-CoA (n-C14:0CoA) → CoA + H+ + Tetradecanoate (n-C14:0)  (cytosol)
   Genes: WP_091293276.1 or WP_091296088.1

63. Fatty-acid-CoA ligase (tetradecenoate transport via vectoral Co-A coupling)
   ATP [cytosol] + CoA [cytosol] + H+ [periplasm] + Tetradecenoate (n-C14:1) [periplasm] → AMP [cytosol] + H+ [cytosol] + Diphosphate [cytosol] + Tetradecenoyl-CoA (n-C14:1CoA) [cytosol]
   Genes: WP_091287891.1 or WP_091287982.1 or WP_091288068.1 or WP_091292114.1 or WP_091293330.1 or WP_091294090.1 or WP_091294390.1 or WP_091295365.1 or WP_091298754.1

64. Fatty-acid-CoA thioesterase (tetradecenoate)
   H2O + Tetradecenoyl-CoA (n-C14:1CoA) → CoA + H+ + Tetradecenoate (n-C14:1)  (cytosol)
   Genes: WP_091296088.1

65. Fatty-acid-CoA ligase (hexadecanoate transport via vectoral Co-A coupling)
   ATP [cytosol] + CoA [cytosol] + H+ [periplasm] + Hexadecanoate (n-C16:0) [periplasm] → AMP [cytosol] + H+ [cytosol] + Palmitoyl-CoA (n-C16:0CoA) [cytosol] + Diphosphate [cytosol]
   Genes: WP_091287602.1 or WP_091287891.1 or WP_091287982.1 or WP_091288068.1 or WP_091292114.1 or WP_091293330.1 or WP_091294090.1 or WP_091294390.1 or WP_091295365.1 or WP_091298754.1 or WP_091300396.1

66. Fatty-acid-CoA thioesterase (hexadecanoate), EC 3.1.2.22
   H2O + Palmitoyl-CoA (n-C16:0CoA) → CoA + H+ + Hexadecanoate (n-C16:0)  (cytosol)
   Genes: WP_091293276.1 or WP_091296088.1

67. Fatty-acid-CoA ligase (hexadecenoate transport via vectoral Co-A coupling)
   ATP [cytosol] + CoA [cytosol] + H+ [periplasm] + Hexadecenoate (n-C16:1) [periplasm] → AMP [cytosol] + H+ [cytosol] + Hexadecenoyl-CoA (n-C16:1CoA) [cytosol] + Diphosphate [cytosol]
   Genes: WP_091287891.1 or WP_091287982.1 or WP_091288068.1 or WP_091292114.1 or WP_091293330.1 or WP_091294090.1 or WP_091294390.1 or WP_091295365.1 or WP_091298754.1

68. Fatty-acid-CoA thioesterase (hexadecenoate)
   H2O + Hexadecenoyl-CoA (n-C16:1CoA) → CoA + H+ + Hexadecenoate (n-C16:1)  (cytosol)
   Genes: WP_091293276.1 or WP_091296088.1

69. Fatty-acid-CoA ligase (octadecanoate transport via vectoral Co-A coupling)
   ATP [cytosol] + CoA [cytosol] + H+ [periplasm] + Octadecanoate (n-C18:0) [periplasm] → AMP [cytosol] + H+ [cytosol] + Diphosphate [cytosol] + Stearoyl-CoA (n-C18:0CoA) [cytosol]
   Genes: WP_091287891.1 or WP_091287982.1 or WP_091288068.1 or WP_091292114.1 or WP_091293330.1 or WP_091294090.1 or WP_091294390.1 or WP_091295365.1 or WP_091298754.1

70. Fatty-acid-CoA thioesterase (octadecanoate), EC 3.1.2.2
   H2O + Stearoyl-CoA (n-C18:0CoA) → CoA + H+ + Octadecanoate (n-C18:0)  (cytosol)
   Genes: WP_091296088.1

71. Fatty-acid-CoA ligase (octadecenoate transport via vectoral Co-A coupling)
   ATP [cytosol] + CoA [cytosol] + H+ [periplasm] + Octadecenoate (n-C18:1) [periplasm] → AMP [cytosol] + H+ [cytosol] + Octadecenoyl-CoA (n-C18:1CoA) [cytosol] + Diphosphate [cytosol]
   Genes: WP_091287891.1 or WP_091287982.1 or WP_091288068.1 or WP_091292114.1 or WP_091293330.1 or WP_091294090.1 or WP_091294390.1 or WP_091295365.1 or WP_091298754.1

72. Fatty-acid-CoA thioesterase (octadecenoate)
   H2O + Octadecenoyl-CoA (n-C18:1CoA) → CoA + H+ + Octadecenoate (n-C18:1)  (cytosol)
   Genes: WP_091296088.1

73. Fatty-acid-CoA ligase (hexanoate transport via vectoral Co-A coupling)
   ATP [cytosol] + CoA [cytosol] + H+ [periplasm] + Hexanoate (n-C6:0) [periplasm] → AMP [cytosol] + H+ [cytosol] + Hexanoyl-CoA (n-C6:0CoA) [cytosol] + Diphosphate [cytosol]
   Genes: WP_091287602.1 or WP_091287891.1 or WP_091287982.1 or WP_091288068.1 or WP_091292114.1 or WP_091293330.1 or WP_091294090.1 or WP_091294390.1 or WP_091295365.1 or WP_091298754.1 or WP_091300396.1

74. Fatty-acid-CoA thioesterase (hexanoate)
   H2O + Hexanoyl-CoA (n-C6:0CoA) → CoA + H+ + Hexanoate (n-C6:0)  (cytosol)
   Genes: WP_091296088.1

75. Fatty-acid-CoA ligase (octanoate transport via vectoral Co-A coupling)
   ATP [cytosol] + CoA [cytosol] + H+ [periplasm] + Octanoate (n-C8:0) [periplasm] → AMP [cytosol] + H+ [cytosol] + Octanoyl-CoA (n-C8:0CoA) [cytosol] + Diphosphate [cytosol]
   Genes: WP_091287602.1 or WP_091287891.1 or WP_091287982.1 or WP_091288068.1 or WP_091292114.1 or WP_091293330.1 or WP_091294090.1 or WP_091294390.1 or WP_091295365.1 or WP_091298754.1 or WP_091300396.1

76. Fatty-acid-CoA thioesterase (octanoate)
   H2O + Octanoyl-CoA (n-C8:0CoA) → CoA + H+ + Octanoate (n-C8:0)  (cytosol)
   Genes: WP_091296088.1

77. Glucosamine-1-phosphate N-acetyltransferase, EC 2.3.1.157
   Acetyl-CoA + D-Glucosamine 1-phosphate → N-Acetyl-D-glucosamine 1-phosphate + CoA + H+  (cytosol)
   Genes: WP_091288906.1 or WP_091290083.1

78. UDP-N-acetylglucosamine diphosphorylase, EC 2.7.7.23
   N-Acetyl-D-glucosamine 1-phosphate + H+ + UTP → Diphosphate + UDP-N-acetyl-D-glucosamine  (cytosol)
   Genes: WP_091288906.1 or WP_091290083.1

79. UDP-N-acetylglucosamine 1-carboxyvinyltransferase, EC 2.5.1.7
   Phosphoenolpyruvate + UDP-N-acetyl-D-glucosamine → Phosphate + UDP-N-acetyl-3-O-(1-carboxyvinyl)-D-glucosamine  (cytosol)
   Genes: WP_091289524.1

80. UDP-N-acetylenolpyruvoylglucosamine reductase, EC 1.3.1.98
   H+ + NADPH + UDP-N-acetyl-3-O-(1-carboxyvinyl)-D-glucosamine → NADP+ + UDP-N-acetylmuramate  (cytosol)
   Genes: WP_091293296.1

81. UDP-N-acetylmuramoyl-L-alanine synthetase, EC 6.3.2.8
   L-Alanine + ATP + UDP-N-acetylmuramate → ADP + H+ + Phosphate + UDP-N-acetylmuramoyl-L-alanine  (cytosol)
   Genes: WP_091291899.1

82. UDP-N-acetylmuramoyl-L-alanyl-D-glutamate synthetase, EC 6.3.2.9
   ATP + D-Glutamate + UDP-N-acetylmuramoyl-L-alanine → ADP + H+ + Phosphate + UDP-N-acetylmuramoyl-L-alanyl-D-glutamate  (cytosol)
   Genes: WP_091290855.1

83. UDP-N-acetylmuramoyl-L-alanyl-D-glutamyl-meso-2,6-diaminopimelate synthetase, EC 6.3.2.13
   Meso-2,6-Diaminoheptanedioate + ATP + UDP-N-acetylmuramoyl-L-alanyl-D-glutamate → ADP + H+ + Phosphate + UDP-N-acetylmuramoyl-L-alanyl-D-gamma-glutamyl-meso-2,6-diaminopimelate  (cytosol)
   Genes: WP_091291901.1

84. Alpha-D-glucose cytidylyltransferase, EC 2.7.7.33
   CTP + D-Glucose 1-phosphate + H+ ⇌ Diphosphate + CDP-glucose  (cytosol)

85. CDP glucose 4 6 dehydratase, EC 4.2.1.45
   CDP-glucose → H2O + CDP-4-dehydro-6-deoxy-D-glucose  (cytosol)

86. CDP 4 dehydro 6 deoxyglucose reductase
   H+ + NADH + CDP-4-dehydro-6-deoxy-D-glucose → H2O + NAD+ + CDP-4-dehydro-3-6-dideoxy-D-glucose  (cytosol)

87. CDP abequose synthase
   H+ + NADH + CDP-4-dehydro-3-6-dideoxy-D-glucose → NAD+ + CDP-abequose  (cytosol)

88. Abequosyl transferase
   CDP-abequose + Undecaprenyl diphosphate galactose-rhamnose-mannose → CDP + H+ + Undecaprenyl diphosphate galactose-rhamnose-mannose-abequose  (cytosol)

89. O-antigen Acetyl-Transferase
   Acetyl-CoA + Undecaprenyl diphosphate galactose-rhamnose-mannose-abequose → CoA + Undecaprenyl diphosphate galactose-rhamnose-mannose-abequose-acetyl  (cytosol)

90. Glucose-1-phosphate thymidylyltransferase, EC 2.7.7.24
   DTTP + D-Glucose 1-phosphate + H+ → DTDPglucose + Diphosphate  (cytosol)
   Genes: WP_091287560.1 or WP_091293507.1

91. DTDPglucose 4,6-dehydratase, EC 4.2.1.46
   DTDPglucose → DTDP-4-dehydro-6-deoxy-D-glucose + H2O  (cytosol)
   Genes: WP_091285070.1 or WP_091287917.1 or WP_091289366.1 or WP_091294291.1 or WP_091298761.1 or WP_091299639.1

92. DTDP-4-dehydrorhamnose 3,5-epimerase, EC 5.1.3.13
   DTDP-4-dehydro-6-deoxy-D-glucose → DTDP-4-dehydro-6-deoxy-L-mannose  (cytosol)
   Genes: WP_091287578.1 or WP_091289705.1

93. DTDP-4-dehydrorhamnose reductase, EC 1.1.1.133
   DTDP-4-dehydro-6-deoxy-L-mannose + H+ + NADPH → DTDP-L-rhamnose + NADP+  (cytosol)
   Genes: WP_091287570.1 or WP_091290263.1 or WP_091294099.1

94. Rhamnosyl transferase
   DTDP-L-rhamnose + Undecaprenyl diphosphate galactose → DTDP + H+ + Undecaprenyl diphosphate galactose-rhamnose  (cytosol)

95. Mannosyl transferase
   GDP-D-mannose + Undecaprenyl diphosphate galactose-rhamnose → GDP + H+ + Undecaprenyl diphosphate galactose-rhamnose-mannose  (cytosol)

96. UTP-glucose-1-phosphate uridylyltransferase (irreversible), EC 2.7.7.9
   D-Glucose 1-phosphate + H+ + UTP → Diphosphate + UDPglucose  (cytosol)
   Genes: WP_091290207.1

97. UDPglucose 6-dehydrogenase, EC 1.1.1.22
   H2O + 2 NAD+ + UDPglucose → 3 H+ + 2 NADH + UDP-D-glucuronate  (cytosol)
   Genes: WP_091288946.1 or WP_091289573.1 or WP_091298875.1

98. Glutamine-fructose-6-phosphate transaminase, EC 2.6.1.16
   D-Fructose 6-phosphate + L-Glutamine → D-Glucosamine 6-phosphate + L-Glutamate  (cytosol)
   Genes: WP_091288148.1 or WP_091291321.1 or WP_091294225.1 or WP_091298019.1

99. Phosphoglucosamine mutase, EC 5.4.2.10
   D-Glucosamine 1-phosphate ⇌ D-Glucosamine 6-phosphate  (cytosol)

100. Glutamate racemase, EC 5.1.1.3
   D-Glutamate ⇌ L-Glutamate  (cytosol)
   Genes: WP_091289476.1

101. Murein D,D-carboxypeptidase (murein5px4p) (periplasm), EC 3.4.16.4
   H2O + Two disacharide linked murein units, pentapeptide crosslinked tetrapeptide (A2pm->D-ala) (middle of chain) → D-Alanine + Two disacharide linked murein units, tetrapeptide corsslinked tetrapeptide (A2pm->D-ala) (middle of chain)  (extracellular space)
   Genes: WP_091287667.1

102. Murein D,D-carboxypeptidase (murein5px4px4p) (periplasm), EC 3.4.16.4
   H2O + Three disacharide linked murein units (pentapeptide crosslinked tetrapeptide (A2pm->D-ala) tetrapeptide corsslinked tetrapeptide (A2pm->D-ala)) (middle of chain) → D-Alanine + Three disacharide linked murein units (tetrapeptide crosslinked tetrapeptide (A2pm->D-ala) & tetrapeptide corsslinked tetrapeptide (A2pm->D-ala)) (middle of chain)  (extracellular space)
   Genes: WP_091287667.1

103. Murein D,D-carboxypeptidase (murein5p5p) (periplasm), EC 3.4.16.4
   H2O + Two linked disacharide pentapeptide murein units (uncrosslinked, middle of chain) → D-Alanine + Two linked disacharide pentapeptide and tetrapeptide murein units (uncrosslinked, middle of chain)  (extracellular space)
   Genes: WP_091287667.1

104. Murein D,D-carboxypeptidase (murein5p4p) (periplasm), EC 3.4.16.4
   H2O + Two linked disacharide pentapeptide and tetrapeptide murein units (uncrosslinked, middle of chain) → D-Alanine + Two linked disacharide tetrapeptide murein units (uncrosslinked, middle of chain)  (extracellular space)
   Genes: WP_091287667.1

105. Murein D,D-carboxypeptidase (murein5p3p) (periplasm), EC 3.4.16.4
   H2O + Two linked disacharide pentapeptide and tripeptide murein units (uncrosslinked, middle of chain) → D-Alanine + Two linked disacharide tetrapeptide and tripeptide murein units (uncrosslinked, middle of chain)  (extracellular space)
   Genes: WP_091287667.1

106. Myo-inositol 1-phosphatase, EC 3.1.3.25
   H2O + 1D-myo-Inositol 1-phosphate → Myo-Inositol + Phosphate  (cytosol)
   Genes: WP_091287752.1 or WP_091288683.1 or WP_091292246.1 or WP_091298765.1

107. Undecaprenyl-diphosphatase
   H2O + Undecaprenyl diphosphate → H+ + Phosphate + Undecaprenyl phosphate  (cytosol)
   Genes: WP_091287617.1 or WP_091292952.1

108. Undecaprenol-phosphate galactosephosphotransferase
   2 H+ + Undecaprenyl phosphate + UDPgalactose → UMP + Undecaprenyl diphosphate galactose  (cytosol)

109. GDP-mannose phyrophosphatase, EC 3.6.1.21
   GDP-D-mannose + H2O → GMP + 2 H+ + D-Mannose 1-phosphate  (cytosol)
   Genes: WP_091290683.1

110. Mannose-1-phosphate guanylyltransferase (GDP), EC 2.7.7.22
   GDP + H+ + D-Mannose 1-phosphate → GDP-D-mannose + Phosphate  (cytosol)
   Genes: WP_091294113.1

Genes: WP_091288635.1, WP_091292739.1, WP_091295585.1, WP_091299720.1, WP_091287263.1, WP_091287603.1, WP_091295561.1, WP_091297629.1, WP_091298654.1, WP_091299516.1, WP_091299717.1, WP_091287659.1, WP_091288849.1, WP_091289198.1, WP_091290250.1, WP_091295837.1, WP_091292181.1, WP_091296088.1, WP_091293276.1, WP_091287602.1, WP_091287891.1, WP_091287982.1, WP_091288068.1, WP_091292114.1, WP_091293330.1, WP_091294090.1, WP_091294390.1, WP_091295365.1, WP_091298754.1, WP_091300396.1, WP_091288906.1, WP_091290083.1, WP_091287560.1, WP_091293507.1, WP_091290207.1, WP_091290683.1, WP_091288148.1, WP_091291321.1, WP_091294225.1, WP_091298019.1, WP_091289476.1, WP_091294113.1, WP_091287667.1, WP_091287752.1, WP_091288683.1, WP_091292246.1, WP_091298765.1, WP_091290857.1, WP_091287578.1, WP_091289705.1, WP_091287570.1, WP_091290263.1, WP_091294099.1, WP_091285070.1, WP_091287917.1, WP_091289366.1, WP_091294291.1, WP_091298761.1, WP_091299639.1, WP_091291901.1, WP_091289524.1, WP_091290849.1, WP_091290855.1, WP_091291899.1, WP_091293296.1, WP_091287617.1, WP_091292952.1, WP_091288946.1, WP_091289573.1, WP_091298875.1, WP_091290859.1